A KEGG organism pathway
Organism: Argiope bruennichi (wasp spider) (Eukaryotes > Animals > other Arthropods > Chelicerates)
Projected from a reference pathway through KEGG orthologs, so not all of it need apply to this organism.

## Reactions
  UDP-alpha-D-galactose + Procollagen 5-hydroxy-L-lysine <=> UDP + 5-(D-Galactosyloxy)-L-lysine-procollagen (R03380, EC 2.4.1.50). Catalysed by collagen beta-1,O-galactosyltransferase: 129984642.
  UDP-N-acetyl-D-galactosamine + [Protein]-L-serine <=> UDP + Tn antigen (R05907, EC 2.4.1.41). Catalysed by polypeptide N-acetylgalactosaminyltransferase: Pgant6 (129965909), 129981765, 129956867, 129968439, 129968548, Pgant9 (129988011), 129958381, 129969278, 129960570, 129961028, Pgant7 (129961490), Pgant35A (129965513), 129981553.
  UDP-D-galactose + Tn antigen <=> UDP + Thomsen-Friedenreich antigen (R05908, EC 2.4.1.122). Catalysed by glycoprotein-N-acetylgalactosamine 3-beta-galactosyltransferase: 129961778, 129980963.
  Dolichyl phosphate D-mannose + [Protein]-L-serine <=> Dolichyl phosphate + G13027 (R07620, EC 2.4.1.109). Catalysed by dolichyl-phosphate-mannose-protein mannosyltransferase: rt (129957687), twisted (129960848).
  UDP-D-xylose + G13051 <=> UDP + G03532 (R09290, EC 2.4.2.42). Catalysed by UDP-D-xylose:beta-D-glucoside alpha-1,3-D-xylosyltransferase: shams (129958863).
  GDP-L-fucose + [Protein]-L-serine <=> GDP + G13052 (R09295, EC 2.4.1.221). Catalysed by peptide-O-fucosyltransferase: 129967297, 129988715.
  UDP-N-acetyl-D-glucosamine + G13052 <=> UDP + G13053 (R09296, EC 2.4.1.222). Catalysed by fringe: 129984599.
  UDP-N-acetyl-D-glucosamine + [Protein]-L-serine <=> UDP + G12573 (R09304, EC 2.4.1.255). Catalysed by protein O-GlcNAc transferase: sxc (129970995); EGF domain-specific O-GlcNAc transferase: 129988285.
  UDP-D-glucose + [Protein]-L-serine <=> UDP + G13051 (R09315, EC 2.4.1.376). Catalysed by EGF-domain serine glucosyl/xylosyltransferase: 129974940.
  UDP-D-glucose + G13052 <=> UDP + G10981 (R09316, EC 2.4.1.-). Catalysed by UDP-glucose:O-linked fucose beta-1,3-glucosyltransferase: 129975740.
  UDP-D-xylose + G03532 <=> UDP + G10913 (R12637, EC 2.4.2.62). Catalysed by xylosyl alpha-1,3-xylosyltransferase: 129983754, 129964262.

Name of this pathway: Other types of O-glycan biosynthesis - Argiope bruennichi (wasp spider)
KEGG pathway abru00514
Class: Metabolism > Glycan biosynthesis and metabolism
